One subsystem of AGORA2 Prevotella oris F0302, a genome-scale metabolic model of Prevotella oris F0302, version 2.01: 11 reactions and 11 genes.
Reactions are grouped by the subsystem they have in other AGORA2 strains.

1. 3,4-Dihydroxy-2-butanone-4-phosphate synthase, EC 4.1.99.12
   D-ribulose 5-phosphate(2-) → 3,4-dihydroxy-2-butanone 4-phosphate + Formate + H+  (cytoplasm)
   Genes: HMPREF0971_RS02370 and HMPREF0971_RS02370
   MetaNetX MNXR26412

2. riboflavin synthase, EC 2.5.1.9
   4-(1-D-Ribitylamino)-5-aminouracil + 3,4-dihydroxy-2-butanone 4-phosphate → 6,7-Dimethyl-8-(1-D-ribityl)lumazine + 2 H2O + phosphate  (cytoplasm)
   Genes: HMPREF0971_RS04500
   MetaNetX MNXR82301

3. riboflavin synthase, EC 2.5.1.9
   2 6,7-Dimethyl-8-(1-D-ribityl)lumazine → 4-(1-D-Ribitylamino)-5-aminouracil + Riboflavin  (cytoplasm)
   Genes: HMPREF0971_RS05285
   MetaNetX MNXR84099

4. Riboflavin Kinase, EC 2.7.1.26
   ATP + Riboflavin → ADP + FMN + H+  (cytoplasm)
   Genes: HMPREF0971_RS07650 and HMPREF0971_RS07650
   KEGG R00549; MetaNetX MNXR103429

5. FMN Adenylyltransferase, EC 2.7.7.2
   ATP + FMN + H+ → FAD + Diphosphate  (cytoplasm)
   Genes: HMPREF0971_RS07650 and HMPREF0971_RS07650
   Rhea 17240; KEGG R00161; MetaNetX MNXR95501

6. GTP cyclohydrolase II, EC 3.5.4.25
   GTP + 3 H2O → 2,5-Diamino-6-hydroxy-4-(5-phosphoribosylamino)-pyrimidine + Formate + 2 H+ + Diphosphate  (cytoplasm)
   Genes: HMPREF0971_RS02370
   MetaNetX MNXR2835

7. diaminohydroxyphosphoribosylaminopyrimidine deaminase, EC 3.5.4.26
   2,5-Diamino-6-hydroxy-4-(5-phosphoribosylamino)-pyrimidine + H2O + H+ → 5-Amino-6-(5-phosphoribosylamino)uracil + Ammonium  (cytoplasm)
   Genes: HMPREF0971_RS06755 and HMPREF0971_RS06755
   MetaNetX MNXR82287

8. 5-amino-6-(5-phosphoribosylamino)uracil reductase, EC 1.1.1.193
   5-Amino-6-(5-phosphoribosylamino)uracil + H+ + NADPH → 5-Amino-6-(5-phosphoribitylamino)uracil + NADP+  (cytoplasm)
   Genes: HMPREF0971_RS06755
   MetaNetX MNXR745

9. pyrimidine phosphatase, EC 3.1.3.-
   5-Amino-6-(5-phosphoribitylamino)uracil + H2O → 4-(1-D-Ribitylamino)-5-aminouracil + phosphate  (cytoplasm)
   MetaNetX MNXR4352

10. GTP diphosphokinase, EC 2.7.6.5
   ATP + GTP → AMP + Guanosine 3-diphosphate 5-triphosphate + H+  (cytoplasm)
   Genes: HMPREF0971_RS09260 or HMPREF0971_RS03435
   MetaNetX MNXR69192

11. 5-Nucleotidase (dTMP), EC 3.1.3.35, 3.1.3.5, 3.1.3.89
   H2O + NMN → phosphate + N-Ribosylnicotinamide  (cytoplasm)
   Genes: HMPREF0971_RS02445 or HMPREF0971_RS10885 or HMPREF0971_RS02440 or HMPREF0971_RS11790
   MetaNetX MNXR15016

Subsystem: Vitamin B2 metabolism